Metabolism of xenobiotics by cytochrome P450 - Cotesia typhae
KEGG pathway ctyp00980
Organism: Cotesia typhae (Eukaryotes > Animals > Insects > Hymenoptera)
The steps and any description are KEGG's general ones. This genome's genes are matched to them by orthology.
Only part of this genome's gene assignments is listed here.
Class: Metabolism > Xenobiotics biodegradation and metabolism

[Reactions]
(1R,2S)-Naphthalene 1,2-oxide => (1R)-Hydroxy-(2R)-glutathionyl-1,2-dihydronaphthalene. (1R,2S)-Naphthalene 1,2-oxide + Glutathione <=> (1R)-Hydroxy-(2R)-glutathionyl-1,2-dihydronaphthalene (R07002, EC 2.5.1.18). Catalysed by glutathione S-transferase: 141524973, 141527014, 141529154, 141529155, Gfzf (141536801); prostaglandin-H2 D-isomerase / glutathione transferase: Gsts4 (141530608), 141530869.
1,2-Dihydronaphthalene-1,2-diol => Naphthalene-1,2-diol. 1,2-Dihydronaphthalene-1,2-diol + NADP+ <=> Naphthalene-1,2-diol + NADPH + H+ (R07015, EC 1.3.1.20). Catalysed by dihydrodiol dehydrogenase / D-xylose 1-dehydrogenase (NADP): 141530520.
(1S,2R)-Naphthalene 1,2-oxide => (1R)-Glutathionyl-(2R)-hydroxy-1,2-dihydronaphthalene. (1S,2R)-Naphthalene 1,2-oxide + Glutathione <=> (1R)-Glutathionyl-(2R)-hydroxy-1,2-dihydronaphthalene (R07003, EC 2.5.1.18). Catalysed by glutathione S-transferase: 141524973, 141527014, 141529154, 141529155, Gfzf; prostaglandin-H2 D-isomerase / glutathione transferase: Gsts4, 141530869.
(1S,2R)-Naphthalene 1,2-oxide => (1S)-Hydroxy-(2S)-glutathionyl-1,2-dihydronaphthalene. (1S,2R)-Naphthalene 1,2-oxide + Glutathione <=> (1S)-Hydroxy-(2S)-glutathionyl-1,2-dihydronaphthalene (R07004, EC 2.5.1.18). Catalysed by glutathione S-transferase: 141524973, 141527014, 141529154, 141529155, Gfzf; prostaglandin-H2 D-isomerase / glutathione transferase: Gsts4, 141530869.
1-Nitronaphthalene-7,8-oxide => 1-Nitro-7-hydroxy-8-glutathionyl-7,8-dihydronaphthalene. 1-Nitronaphthalene-7,8-oxide + Glutathione <=> 1-Nitro-7-hydroxy-8-glutathionyl-7,8-dihydronaphthalene (R07023, EC 2.5.1.18). Catalysed by glutathione S-transferase: 141524973, 141527014, 141529154, 141529155, Gfzf; prostaglandin-H2 D-isomerase / glutathione transferase: Gsts4, 141530869.
1-Nitronaphthalene-7,8-oxide => 1-Nitro-7-glutathionyl-8-hydroxy-7,8-dihydronaphthalene. 1-Nitronaphthalene-7,8-oxide + Glutathione <=> 1-Nitro-7-glutathionyl-8-hydroxy-7,8-dihydronaphthalene (R07024, EC 2.5.1.18). Catalysed by glutathione S-transferase: 141524973, 141527014, 141529154, 141529155, Gfzf; prostaglandin-H2 D-isomerase / glutathione transferase: Gsts4, 141530869.
1-Nitronaphthalene-5,6-oxide => 1-Nitro-5-hydroxy-6-glutathionyl-5,6-dihydronaphthalene. 1-Nitronaphthalene-5,6-oxide + Glutathione <=> 1-Nitro-5-hydroxy-6-glutathionyl-5,6-dihydronaphthalene (R07025, EC 2.5.1.18). Catalysed by glutathione S-transferase: 141524973, 141527014, 141529154, 141529155, Gfzf; prostaglandin-H2 D-isomerase / glutathione transferase: Gsts4, 141530869.
1-Nitronaphthalene-5,6-oxide => 1-Nitro-5-glutathionyl-6-hydroxy-5,6-dihydronaphthalene. 1-Nitronaphthalene-5,6-oxide + Glutathione <=> 1-Nitro-5-glutathionyl-6-hydroxy-5,6-dihydronaphthalene (R07026, EC 2.5.1.18). Catalysed by glutathione S-transferase: 141524973, 141527014, 141529154, 141529155, Gfzf; prostaglandin-H2 D-isomerase / glutathione transferase: Gsts4, 141530869.
Bromobenzene-3,4-oxide => 3,4-Dihydro-3-hydroxy-4-S-glutathionyl bromobenzene. Bromobenzene-3,4-oxide + Glutathione <=> 3,4-Dihydro-3-hydroxy-4-S-glutathionyl bromobenzene (R07069, EC 2.5.1.18). Catalysed by glutathione S-transferase: 141524973, 141527014, 141529154, 141529155, Gfzf; prostaglandin-H2 D-isomerase / glutathione transferase: Gsts4, 141530869.
Bromobenzene-2,3-oxide => 2,3-Dihydro-2-S-glutathionyl-3-hydroxy bromobenzene. Bromobenzene-2,3-oxide + Glutathione <=> 2,3-Dihydro-2-S-glutathionyl-3-hydroxy bromobenzene (R07070, EC 2.5.1.18). Catalysed by glutathione S-transferase: 141524973, 141527014, 141529154, 141529155, Gfzf; prostaglandin-H2 D-isomerase / glutathione transferase: Gsts4, 141530869.
Benzo[a]pyrene-7,8-dihydrodiol => 7,8-Dihydro-7-hydroxy-8-S-glutathionyl-benzo[a]pyrene. Benzo[a]pyrene-7,8-dihydrodiol + Glutathione <=> 7,8-Dihydro-7-hydroxy-8-S-glutathionyl-benzo[a]pyrene + H2O (R07084, EC 2.5.1.18). Catalysed by glutathione S-transferase: 141524973, 141527014, 141529154, 141529155, Gfzf; prostaglandin-H2 D-isomerase / glutathione transferase: Gsts4, 141530869.
Benzo[a]pyrene-4,5-oxide => 4,5-Dihydro-4-hydroxy-5-S-glutathionyl-benzo[a]pyrene. Benzo[a]pyrene-4,5-oxide + Glutathione <=> 4,5-Dihydro-4-hydroxy-5-S-glutathionyl-benzo[a]pyrene (R07083, EC 2.5.1.18). Catalysed by glutathione S-transferase: 141524973, 141527014, 141529154, 141529155, Gfzf; prostaglandin-H2 D-isomerase / glutathione transferase: Gsts4, 141530869.
2,2-Dichloroacetaldehyde => S-(2,2-Dichloro-1-hydroxy)ethyl glutathione. 2,2-Dichloroacetaldehyde + Glutathione <=> S-(2,2-Dichloro-1-hydroxy)ethyl glutathione (R07091, EC 2.5.1.18). Catalysed by glutathione S-transferase: 141524973, 141527014, 141529154, 141529155, Gfzf; prostaglandin-H2 D-isomerase / glutathione transferase: Gsts4, 141530869.
1,1-Dichloroethylene epoxide => 2-(S-Glutathionyl)acetyl chloride. 1,1-Dichloroethylene epoxide + Glutathione <=> 2-(S-Glutathionyl)acetyl chloride + Hydrochloric acid (R07092, EC 2.5.1.18). Catalysed by glutathione S-transferase: 141524973, 141527014, 141529154, 141529155, Gfzf; prostaglandin-H2 D-isomerase / glutathione transferase: Gsts4, 141530869.
2-(S-Glutathionyl)acetyl chloride => 2-(S-Glutathionyl)acetyl glutathione. 2-(S-Glutathionyl)acetyl chloride + Glutathione <=> 2-(S-Glutathionyl)acetyl glutathione + Hydrochloric acid (R07094, EC 2.5.1.18). Catalysed by glutathione S-transferase: 141524973, 141527014, 141529154, 141529155, Gfzf; prostaglandin-H2 D-isomerase / glutathione transferase: Gsts4, 141530869.
Chloroacetyl chloride => S-(2-Chloroacetyl)glutathione. Chloroacetyl chloride + Glutathione <=> S-(2-Chloroacetyl)glutathione + Hydrochloric acid (R07093, EC 2.5.1.18). Catalysed by glutathione S-transferase: 141524973, 141527014, 141529154, 141529155, Gfzf; prostaglandin-H2 D-isomerase / glutathione transferase: Gsts4, 141530869.
Chloral hydrate => Trichloroacetate. Chloral hydrate + NAD+ <=> Trichloroacetate + NADH + H+ (R07104, EC 1.2.1.5). Catalysed by aldehyde dehydrogenase (NAD(P)+): Aldh-iii (141534496).
Chloral hydrate => Trichloroethanol. Chloral hydrate + NADH + H+ <=> Trichloroethanol + NAD+ + H2O (R07105, EC 1.1.1.1). Catalysed by S-(hydroxymethyl)glutathione dehydrogenase / alcohol dehydrogenase: Fdh (141530877).
Trichloroethanol <=> Trichloroethanol glucuronide. Trichloroethanol + UDP-glucuronate <=> Trichloroethanol glucuronide + UDP (R07106, EC 2.4.1.17). Catalysed by glucuronosyltransferase: 141529949, 141538573.
Trichloroethene => S-(1,2-Dichlorovinyl)glutathione. Trichloroethene + Glutathione <=> S-(1,2-Dichlorovinyl)glutathione + Hydrochloric acid (R07100, EC 2.5.1.18). Catalysed by glutathione S-transferase: 141524973, 141527014, 141529154, 141529155, Gfzf; prostaglandin-H2 D-isomerase / glutathione transferase: Gsts4, 141530869.
2-Bromoacetaldehyde => S-(Formylmethyl)glutathione. 2-Bromoacetaldehyde + Glutathione <=> S-(Formylmethyl)glutathione + Hydrobromic acid (R07116, EC 2.5.1.18). Catalysed by glutathione S-transferase: 141524973, 141527014, 141529154, 141529155, Gfzf; prostaglandin-H2 D-isomerase / glutathione transferase: Gsts4, 141530869.
1,2-Dibromoethane => Glutathione episulfonium ion. 1,2-Dibromoethane + Glutathione + H+ <=> Glutathione episulfonium ion + 2 Hydrobromic acid (R07113, EC 2.5.1.18). Catalysed by glutathione S-transferase: 141524973, 141527014, 141529154, 141529155, Gfzf; prostaglandin-H2 D-isomerase / glutathione transferase: Gsts4, 141530869.
Aflatoxin B1-exo-8,9-epoxide => Aflatoxin B1exo-8,9-epoxide-GSH. Aflatoxin B1-exo-8,9-epoxide + Glutathione <=> Aflatoxin B1exo-8,9-epoxide-GSH (R09409, EC 2.5.1.18). Catalysed by glutathione S-transferase: 141524973, 141527014, 141529154, 141529155, Gfzf; prostaglandin-H2 D-isomerase / glutathione transferase: Gsts4, 141530869.
Links 4-(Methylnitrosamino)-1-(3-pyridyl)-1-butanol and 4-(Methylnitrosamino)-1-(3-pyridyl)-1-butanol glucuronide. 4-(Methylnitrosamino)-1-(3-pyridyl)-1-butanol + UDP-glucuronate <=> 4-(Methylnitrosamino)-1-(3-pyridyl)-1-butanol glucuronide + UDP (R09426, EC 2.4.1.17). Catalysed by glucuronosyltransferase: 141529949, 141538573.
Links 4-(Methylnitrosamino)-1-(3-pyridyl)-1-butanol and NNAL-N-glucuronide. 4-(Methylnitrosamino)-1-(3-pyridyl)-1-butanol + UDP-glucuronate <=> NNAL-N-glucuronide + UDP (R09427, EC 2.4.1.17). Catalysed by glucuronosyltransferase: 141529949, 141538573.
